Translation factors in Candidatus Profftella armatura DC

Genome GCF_000441555.1 (Betaproteobacteria); 8 of 21 orthologous groups present.

- TufA, Translation elongation factor EF-Tu, a GTPase (COG0050): SSDC_RS00105 (WP_020915288.1, 396 aa)
- PrfA, Protein chain release factor RF1 (COG0216): SSDC_RS00970 (WP_020915455.1, 359 aa)
- Efp, Translation elongation factor P (EF-P)/translation initiation factor 5A (eIF-5A) (COG0231): SSDC_RS01010 (WP_020915460.1, 191 aa)
- Tsf, Translation elongation factor EF-Ts (COG0264): SSDC_RS01700 (WP_020915587.1, 274 aa)
- InfC, Translation initiation factor IF-3 (COG0290): SSDC_RS00380 (WP_219622674.1, 174 aa)
- InfA, Translation initiation factor IF-1 (COG0361): SSDC_RS00280 (WP_020915322.1, 72 aa)
- FusA, Translation elongation factor EF-G, a GTPase (COG0480): SSDC_RS00165 (WP_020915299.1, 700 aa)
- PrfB, Protein chain release factor PrfB (COG1186): SSDC_RS00080 (WP_235443392.1, 374 aa)
Not found in this genome: SUI1 (COG0023), Pth (COG0193), InfB (COG0532), SUI2 (COG1093), GCD2 (COG1184), eRF1 (COG1503), GCD7 (COG1601), TIF6 (COG1976), EFB1 (COG2092), SelB (COG3276), PrfC (COG4108), TEF1 (COG5256), GCD11 (COG5257)
